A KEGG organism pathway
Organism: Streptomyces auratus (Prokaryotes > Bacteria > Actinomycetota > Streptomyces)
Projected from a reference pathway through KEGG orthologs, so not all of it need apply to this organism.

[Reaction sequence 1]
1. Pyruvate + Thiamin diphosphate => 2-(alpha-Hydroxyethyl)thiamine diphosphate. Pyruvate + Thiamin diphosphate <=> 2-(alpha-Hydroxyethyl)thiamine diphosphate + CO2 (R00014, EC 1.2.4.1). Catalysed by pyruvate dehydrogenase E1 component: aceE (SU9_008795), aceE (SU9_009870).
2. 2-(alpha-Hydroxyethyl)thiamine diphosphate + Enzyme N6-(lipoyl)lysine <=> [Dihydrolipoyllysine-residue acetyltransferase] S-acetyldihydrolipoyllysine + Thiamin diphosphate (R03270, EC 1.2.4.1). Catalysed by pyruvate dehydrogenase E1 component: aceE.
3. [Dihydrolipoyllysine-residue acetyltransferase] S-acetyldihydrolipoyllysine <=> Acetyl-CoA + Enzyme N6-(dihydrolipoyl)lysine. Acetyl-CoA + Enzyme N6-(dihydrolipoyl)lysine <=> CoA + [Dihydrolipoyllysine-residue acetyltransferase] S-acetyldihydrolipoyllysine (R02569, EC 2.3.1.12). Catalysed by pyruvate dehydrogenase E2 component (dihydrolipoyllysine-residue acetyltransferase): sucB (SU9_008785).
Alternative to steps 1-3: Pyruvate => Acetyl-CoA. Pyruvate + CoA + NAD+ <=> Acetyl-CoA + CO2 + NADH + H+ (R00209, EC 1.2.1.104). Catalysed by pyruvate dehydrogenase E1 component: aceE; dihydrolipoyl dehydrogenase: lpdA (SU9_008780); pyruvate dehydrogenase E2 component (dihydrolipoyllysine-residue acetyltransferase): sucB. Alternatively: 2 Reduced ferredoxin + Acetyl-CoA + CO2 + 2 H+ <=> 2 Oxidized ferredoxin + Pyruvate + CoA (R01196, EC 1.2.7.11). Catalysed by 2-oxoglutarate/2-oxoacid ferredoxin oxidoreductase subunit alpha: SU9_015050; 2-oxoglutarate/2-oxoacid ferredoxin oxidoreductase subunit beta: SU9_015055.
4. Enzyme N6-(dihydrolipoyl)lysine <=> Enzyme N6-(lipoyl)lysine. Enzyme N6-(dihydrolipoyl)lysine + NAD+ <=> Enzyme N6-(lipoyl)lysine + NADH + H+ (R07618, EC 1.8.1.4). Catalysed by dihydrolipoyl dehydrogenase: lpdA.

[Reaction sequence 2]
1. Acetyl-CoA <=> Acetyl phosphate. Acetyl-CoA + Orthophosphate <=> CoA + Acetyl phosphate (R00230, EC 2.3.1.8). Catalysed by phosphate acetyltransferase: pta (SU9_024300).
2. Acetyl phosphate <=> Acetate. ATP + Acetate <=> ADP + Acetyl phosphate (R00315, EC 2.7.2.1). Catalysed by acetate kinase: SU9_024295.

[Reaction sequence 3]
1. Phosphoenolpyruvate + CO2 => Oxaloacetate. Orthophosphate + Oxaloacetate <=> H2O + Phosphoenolpyruvate + CO2 (R00345, EC 4.1.1.31). Catalysed by phosphoenolpyruvate carboxylase: ppc (SU9_013465).
2. Oxaloacetate <=> (S)-Malate. (S)-Malate + NAD+ <=> Oxaloacetate + NADH + H+ (R00342, EC 1.1.1.37). Catalysed by malate dehydrogenase: SU9_020845.

[Further reactions]
Pyruvate <=> Phosphoenolpyruvate. ATP + Pyruvate + Orthophosphate <=> AMP + Phosphoenolpyruvate + Diphosphate (R00206, EC 2.7.9.1). Catalysed by pyruvate, orthophosphate dikinase: SU9_010370.
Phosphoenolpyruvate => Pyruvate. ATP + Pyruvate <=> ADP + Phosphoenolpyruvate (R00200, EC 2.7.1.40). Catalysed by pyruvate kinase: pyk (SU9_007890), pyk (SU9_024290).
Acetyl phosphate => Acetate. Acetyl phosphate + H2O <=> Acetate + Orthophosphate (R00317, EC 3.6.1.7). Catalysed by acylphosphatase: SU9_025175, SU9_030390.
Acetate <=> Acetyl-CoA. ATP + Acetate + CoA <=> ADP + Acetyl-CoA + Orthophosphate (R00229, EC 6.2.1.13). Catalysed by acetate---CoA ligase (ADP-forming): SU9_014390.
Acetate <=> Acetyl adenylate. ATP + Acetate <=> Diphosphate + Acetyl adenylate (R00316, EC 6.2.1.1). Catalysed by acetyl-CoA synthetase: acs (SU9_018590).
Acetyl adenylate <=> Acetyl-CoA. Acetyl adenylate + CoA <=> AMP + Acetyl-CoA (R00236, EC 6.2.1.1). Catalysed by acetyl-CoA synthetase: acs.
Acetyl-CoA => Acetoacetyl-CoA. 2 Acetyl-CoA <=> CoA + Acetoacetyl-CoA (R00238, EC 2.3.1.9). Catalysed by acetyl-CoA C-acetyltransferase: SU9_003840, SU9_013265, SU9_024145, SU9_029250.
Acetyl-CoA => (S)-Malate. (S)-Malate + CoA <=> Acetyl-CoA + H2O + Glyoxylate (R00472, EC 2.3.3.9). Catalysed by malate synthase: SU9_028270.
(S)-Malate <=> Pyruvate. (S)-Malate + NAD+ <=> Pyruvate + CO2 + NADH + H+ (R00214, EC 1.1.1.38). Catalysed by malate dehydrogenase (oxaloacetate-decarboxylating): SU9_012565, SU9_023645.
Pyruvate => Oxaloacetate. ATP + Pyruvate + HCO3- <=> ADP + Orthophosphate + Oxaloacetate (R00344, EC 6.4.1.1). Catalysed by pyruvate carboxylase: SU9_001385.
Pyruvate => Acetate. Pyruvate + Ubiquinone + H2O <=> Acetate + Ubiquinol + CO2 (R03145, EC 1.2.5.1). Catalysed by pyruvate dehydrogenase (quinone): SU9_028020.
Acetyl-CoA => Malonyl-CoA. ATP + Acetyl-CoA + HCO3- <=> ADP + Orthophosphate + Malonyl-CoA (R00742, EC 6.4.1.2). Catalysed by acetyl-CoA/propionyl-CoA/long-chain acyl-CoA carboxylase, biotin carboxylase, biotin carboxyl carrier protein: SU9_021775.
Acetyl-CoA => alpha-Isopropylmalate. alpha-Isopropylmalate + CoA <=> Acetyl-CoA + 3-Methyl-2-oxobutanoic acid + H2O (R01213, EC 2.3.3.13). Catalysed by 2-isopropylmalate synthase: leuA (SU9_010530), cimA (SU9_024915).
(R)-Lactate <=> Pyruvate. (R)-Lactate + NAD+ <=> Pyruvate + NADH + H+ (R00704, EC 1.1.1.28). Catalysed by D-lactate dehydrogenase: SU9_008490.
Phosphoenolpyruvate => Pyruvate. Nucleoside triphosphate + Pyruvate <=> NDP + Phosphoenolpyruvate (R02320, EC 2.7.1.40). Catalysed by pyruvate kinase: pyk.
Oxaloacetate <=> Phosphoenolpyruvate. GTP + Oxaloacetate <=> GDP + Phosphoenolpyruvate + CO2 (R00431, EC 4.1.1.32). Catalysed by phosphoenolpyruvate carboxykinase (GTP): SU9_022290.
Oxaloacetate <=> Phosphoenolpyruvate. ITP + Oxaloacetate <=> IDP + Phosphoenolpyruvate + CO2 (R00726, EC 4.1.1.32). Catalysed by phosphoenolpyruvate carboxykinase (GTP): SU9_022290.
(S)-Malate <=> Fumarate. (S)-Malate <=> Fumarate + H2O (R01082, EC 4.2.1.2). Catalysed by fumarate hydratase, class I: SU9_022575; fumarate hydratase, class II: SU9_022565.
(S)-Lactate => Acetate. (S)-Lactate + Oxygen <=> Acetate + CO2 + H2O (R00319, EC 1.13.12.4). Catalysed by lactate 2-monooxygenase: SU9_030415.
Ethanol <=> Acetaldehyde. Ethanol + NADP+ <=> Acetaldehyde + NADPH + H+ (R00746, EC 1.1.1.2). Catalysed by alcohol dehydrogenase (NADP+): SU9_018130.
Acetaldehyde <=> Acetate. Acetaldehyde + NAD+ + H2O <=> Acetate + NADH + H+ (R00710, EC 1.2.1.3). Catalysed by aldehyde dehydrogenase (NAD+): SU9_006405, SU9_009495, SU9_019065, SU9_021700.
Acetaldehyde <=> Acetate. Acetaldehyde + NADP+ + H2O <=> Acetate + NADPH + H+ (R00711, EC 1.2.1.-). Catalysed by aldehyde dehydrogenase: SU9_030855.
Ethanol <=> Acetaldehyde. Ethanol + NAD+ <=> Acetaldehyde + NADH + H+ (R00754, EC 1.1.1.1). Catalysed by S-(hydroxymethyl)glutathione dehydrogenase / alcohol dehydrogenase: SU9_006400, SU9_009395; alcohol dehydrogenase, propanol-preferring: SU9_002300.
(R)-S-Lactoylglutathione => (R)-Lactate. (R)-S-Lactoylglutathione + H2O <=> Glutathione + (R)-Lactate (R01736, EC 3.1.2.6). Catalysed by hydroxyacylglutathione hydrolase: SU9_005255.

[Compounds on the reference map, across all species]
Pyruvate; Acetyl-CoA; Acetate; Oxaloacetate; Succinate; Formate; Thiamin diphosphate; Phosphoenolpyruvate; Malonyl-CoA; Acetaldehyde; Fumarate; (S)-Malate; (S)-Lactate; Acetyl phosphate; (R)-Lactate; Acetoacetyl-CoA; (S)-Lactaldehyde; Ethanol; Methylglyoxal; (R)-Lactaldehyde; (R)-2-Hydroxybutane-1,2,4-tricarboxylate; (R)-2-Ethylmalate; alpha-Isopropylmalate; Acetylenedicarboxylate; (R)-S-Lactoylglutathione; 2-Hydroxyethylenedicarboxylate; 2-(alpha-Hydroxyethyl)thiamine diphosphate; Acetyl adenylate; 2-Propylmalate; Enzyme N6-(lipoyl)lysine; Enzyme N6-(dihydrolipoyl)lysine; [Dihydrolipoyllysine-residue acetyltransferase] S-acetyldihydrolipoyllysine

Name of this pathway: Pyruvate metabolism - Streptomyces auratus
KEGG pathway sauh00620
Class: Metabolism > Carbohydrate metabolism

[Modules complete in this genome]
Phosphate acetyltransferase-acetate kinase pathway, acetyl-CoA => acetate (M00579)
CAM (Crassulacean acid metabolism), dark (M00168)
Pyruvate oxidation, pyruvate => acetyl-CoA (M00307)

[Related pathways]
Glycolysis / Gluconeogenesis; Citrate cycle (TCA cycle); Fatty acid biosynthesis; Alanine, aspartate and glutamate metabolism; Glycine, serine and threonine metabolism; Valine, leucine and isoleucine biosynthesis; Lysine biosynthesis; Glyoxylate and dicarboxylate metabolism; Propanoate metabolism; Butanoate metabolism; Nicotinate and nicotinamide metabolism; Biosynthesis of type II polyketide backbone; Biosynthesis of enediyne antibiotics
